Sporosarcina_sp__MAG_02__testmultiplegenomes_RAST_fbamodel_SEED_model (TheMEMOLab/SalmonMicrobialGenomeAtlas_SMGA): Folate biosynthesis
Organism: Sporosarcina sp.
13 reactions and 13 genes.
The model file names no subsystems; reactions are grouped by the subsystem or pathway that their identifiers have in BiGG, VMH, KEGG or MetaCyc, so a group may be only a fragment of its pathway.

1. 2 amino 4 hydroxy 6 D erythro 1 2 3 trihydroxypropyl 7 8 dihydropteridine glycolaldehyde lyase (rxn02504_c0), EC 4.1.2.25
   Dihydroneopterin <-> Glycolaldehyde + 6-hydroxymethyl dihydropterin  (cytosol_0)
   Genes: Sporosarcina_sp._MAG_02__testmultiplegenomes.RAST.CDS.1700

2. ATP 2 amino 4 hydroxy 6 hydroxymethyl 7 8 dihydropteridine 6 pyrophosphotransferase (rxn02503_c0), EC 2.7.6.3
   ATP + 6-hydroxymethyl dihydropterin -> AMP + H+ + 2-Amino-4-hydroxy-6-hydroxymethyl-7-8-dihydropteridinediphosphate  (cytosol_0)
   Genes: Sporosarcina_sp._MAG_02__testmultiplegenomes.RAST.CDS.1699

3. 2 amino 4 hydroxy 6 hydroxymethyl 7 8 dihydropteridine diphosphate 4 aminobenzoate 2 amino 4 hydroxydihydropteridine 6 methenyltransferase (rxn02201_c0), EC 2.5.1.15
   ABEE + 2-Amino-4-hydroxy-6-hydroxymethyl-7-8-dihydropteridinediphosphate -> PPi + H+ + Dihydropteroate  (cytosol_0)
   Genes: Sporosarcina_sp._MAG_02__testmultiplegenomes.RAST.CDS.1701 or Sporosarcina_sp._MAG_02__testmultiplegenomes.RAST.CDS.1699

4. 2 amino 4 hydroxy 6 hydroxymethyl 7 8 dihydropteridine 4 aminobenzoate 2 amino 4 hydroxydihydropteridine 6 methenyltransferase (rxn02200_c0), EC 2.5.1.15
   ABEE + 6-hydroxymethyl dihydropterin <-> H2O + Dihydropteroate  (cytosol_0)
   Genes: Sporosarcina_sp._MAG_02__testmultiplegenomes.RAST.CDS.1701 or Sporosarcina_sp._MAG_02__testmultiplegenomes.RAST.CDS.1699

5. 7,8-dihydropteroate:L-glutamate ligase (ADP-forming) (rxn01603_c0), EC 6.3.2.12, 6.3.2.17
   ATP + L-Glutamate + Dihydropteroate -> ADP + Phosphate + H+ + Dihydrofolate  (cytosol_0)
   Genes: Sporosarcina_sp._MAG_02__testmultiplegenomes.RAST.CDS.1324 and Sporosarcina_sp._MAG_02__testmultiplegenomes.RAST.CDS.1324

6. 5 6 7 8 tetrahydrobiopterin NAD plus oxidoreductase (rxn01313_c0), EC 1.5.1.34, 1.6.99.7
   NADH + H+ + Dihydrobiopterin <-> NAD + Tetrahydrobiopterin  (cytosol_0)
   Genes: Sporosarcina_sp._MAG_02__testmultiplegenomes.RAST.CDS.2066

7. 5 6 7 8 tetrahydrobiopterin NADP plus oxidoreductase (rxn01314_c0), EC 1.5.1.34
   NADPH + H+ + Dihydrobiopterin <-> NADP + Tetrahydrobiopterin  (cytosol_0)
   Genes: Sporosarcina_sp._MAG_02__testmultiplegenomes.RAST.CDS.2066

8. chorismate:L-glutamine aminotransferase (rxn01257_c0), EC 2.6.1.85
   L-Glutamine + Chorismate <-> L-Glutamate + ADC  (cytosol_0)
   Genes: Sporosarcina_sp._MAG_02__testmultiplegenomes.RAST.CDS.472

9. 4-amino-4-deoxychorismate pyruvate-lyase (rxn03841_c0), EC 4.1.3.38
   ADC -> Pyruvate + H+ + ABEE  (cytosol_0)
   Genes: Sporosarcina_sp._MAG_02__testmultiplegenomes.RAST.CDS.1702 or Sporosarcina_sp._MAG_02__testmultiplegenomes.RAST.CDS.471

10. GTP 8 9 hydrolase (rxn00302_c0), EC 3.5.4.16
   H2O + GTP -> Formamidopyrimidine nucleoside triphosphate  (cytosol_0)
   Genes: Sporosarcina_sp._MAG_02__testmultiplegenomes.RAST.CDS.1643

11. formamidopyrimidine nucleoside triphosphate amidohydrolase (rxn03419_c0), EC 3.5.4.16
   H2O + Formamidopyrimidine nucleoside triphosphate <-> Formate + H+ + 2,5-Diaminopyrimidine nucleoside triphosphate  (cytosol_0)
   Genes: Sporosarcina_sp._MAG_02__testmultiplegenomes.RAST.CDS.1643

12. 2 5 Diaminopyrimidine nucleoside triphosphate mutase (rxn03421_c0), EC 3.5.4.16
   2,5-Diaminopyrimidine nucleoside triphosphate <-> 2,5-Diamino-6-(5'-triphosphoryl-3',4'-trihydroxy-2'-oxopentyl)- amino-4-oxopyrimidine  (cytosol_0)
   Genes: Sporosarcina_sp._MAG_02__testmultiplegenomes.RAST.CDS.1643 or (Sporosarcina_sp._MAG_02__testmultiplegenomes.RAST.CDS.398 or Sporosarcina_sp._MAG_02__testmultiplegenomes.RAST.CDS.470 or Sporosarcina_sp._MAG_02__testmultiplegenomes.RAST.CDS.2053)

13. 2 Amino 4 hydroxy 6 erythro 1 2 3 trihydroxypropyl dihydropteridine triphosphate hydrolase (rxn03174_c0), EC 3.5.4.16
   2,5-Diamino-6-(5'-triphosphoryl-3',4'-trihydroxy-2'-oxopentyl)- amino-4-oxopyrimidine -> H2O + 7,8-Dihydroneopterin 3'-triphosphate  (cytosol_0)
   Genes: Sporosarcina_sp._MAG_02__testmultiplegenomes.RAST.CDS.2266 or Sporosarcina_sp._MAG_02__testmultiplegenomes.RAST.CDS.1643